Paranoid Disorders
Mus musculus, Rat Genome Database disease ontology annotations

Chronic mental disorders in which there has been an insidious development of a permanent and unshakeable delusional system (persecutory delusions or delusions of jealousy), accompanied by preservation of clear and orderly thinking. Emotional responses and behavior are consistent with the delusional state.

Identifier: DOID:9004890
Synonyms: Paranoia; Paranoias; Paranoid Disorder; Paranoid Psychoses
Parent terms: is a Schizophrenia Spectrum and Other Psychotic Disorders
Evidence codes: ISO sequence orthology

Genes annotated directly (9):
- Akr1c6 (aldo-keto reductase family 1, member C6): ISO from CTD PMID:22356824
- Comt (catechol-O-methyltransferase): susceptibility, ISO PMID:21656904
- Dbh (dopamine beta hydroxylase): ISO from CTD PMID:10673769
- Dnah8 (dynein, axonemal, heavy chain 8): ISO from CTD PMID:18438686 | susceptibility, ISO PMID:18438686
- Gys2 (glycogen synthase 2): ISO from ClinVar
- Ice2 (interactor of little elongation complex ELL subunit 2): ISO from CTD PMID:18438686 | susceptibility, ISO PMID:18438686
- Manea (mannosidase, endo-alpha): ISO from CTD PMID:18438686 | susceptibility, ISO PMID:18438686; ISO PMID:19255376
- Slc6a3 (solute carrier family 6 (neurotransmitter transporter, dopamine), member 3): ISO from CTD PMID:8825631
- Tyk2 (tyrosine kinase 2): ISO from CTD PMID:18438686 | susceptibility, ISO PMID:18438686
